# Biosynthesis of unsaturated fatty acids - Leptospira interrogans serovar Copenhageni
KEGG pathway lic01040
Organism: Leptospira interrogans serovar Copenhageni (Prokaryotes > Bacteria > Spirochaetota > Leptospira)
Genes are placed on KEGG's reference pathway by orthology. The organism may not use every step.
Class: Metabolism > Lipid metabolism

Reactions
Palmitoyl-CoA => Hexadecanoic acid. Palmitoyl-CoA + H2O <=> CoA + Hexadecanoic acid (R01274, EC 3.1.2.2, 3.1.2.-). Catalysed by acyl-CoA thioesterase I: LIC_10346, tesA (LIC_11414).
Stearoyl-CoA => Oleoyl-CoA. Stearoyl-CoA + 2 Ferrocytochrome b5 + Oxygen + 2 H+ <=> Oleoyl-CoA + 2 Ferricytochrome b5 + 2 H2O (R02222, EC 1.14.19.1). Catalysed by stearoyl-CoA desaturase (Delta-9 desaturase): scd (LIC_20052).
Palmitoyl-CoA => Palmitoleoyl-CoA. Palmitoyl-CoA + 2 Ferrocytochrome b5 + Oxygen + 2 H+ <=> Palmitoleoyl-CoA + 2 Ferricytochrome b5 + 2 H2O (R12173, EC 1.14.19.1). Catalysed by stearoyl-CoA desaturase (Delta-9 desaturase): scd.
